Organism: Fibrisoma montanum. Proteins placed by automatic annotation (unreviewed entries).

Sub-pathway: (R)-pantoate from 3-methyl-2-oxobutanoate
Step 1 of 2: 3-methyl-2-oxobutanoate hydroxymethyltransferase (EC 2.1.2.11). Genes: panB (DYU11_03200, A0A418MJ01)
  (6R)-5,10-methylene-5,6,7,8-tetrahydrofolate + 3-methyl-2-oxobutanoate + H2O = 2-dehydropantoate + (6S)-5,6,7,8-tetrahydrofolate [RHEA:11824]

Sub-pathway: beta-alanine from L-aspartate
Step 1 of 1: aspartate 1-decarboxylase (EC 4.1.1.11). Genes: panD (DYU11_06790, A0A418MDX7)
  L-aspartate + H(+) = beta-alanine + CO2 [RHEA:19497]

Sub-pathway: (R)-pantothenate from (R)-pantoate and beta-alanine
Step 1 of 1: pantoate--beta-alanine ligase (AMP-forming) (EC 6.3.2.1). Genes: panC (DYU11_28225, A0A418LYM9)
  (R)-pantoate + beta-alanine + ATP = (R)-pantothenate + AMP + diphosphate + H(+) [RHEA:10912]

Pathway: (R)-pantothenate biosynthesis (cofactor biosynthesis) in Fibrisoma montanum.
